OBART03G11470 targets (part 5 of 5)
Oryza barthii, PlantRegMap

Method: promoter scan with the factor's binding motif, no further support

Genes with the motif in their promoter, continued:
OBART09G15380, OBART09G15390, OBART09G15420, OBART09G15430, OBART09G15440, OBART09G15450, OBART09G15500, OBART09G15560, OBART09G15600, OBART09G15610, OBART09G15640, OBART09G15650, OBART09G15670, OBART09G15680, OBART09G15700, OBART09G15720, OBART09G15730, OBART09G15770, OBART09G15810, OBART09G15820, OBART09G15870, OBART09G15900, OBART09G15930, OBART09G15940, OBART09G15970,
OBART09G16000, OBART09G16040, OBART09G16090, OBART09G16120, OBART09G16270, OBART09G16310, OBART09G16360, OBART09G16370, OBART09G16380, OBART09G16430, OBART09G16440, OBART09G16470, OBART09G16500, OBART09G16630, OBART09G16640, OBART09G16660, OBART09G16720, OBART09G16740, OBART09G16760, OBART09G16780, OBART09G16800, OBART09G16820, OBART09G16930, OBART09G16940, OBART09G16960,
OBART09G17000, OBART09G17010, OBART09G17020, OBART09G17090, OBART09G17100, OBART09G17110, OBART09G17140, OBART09G17150, OBART09G17210, OBART09G17230, OBART09G17240, OBART09G17250, OBART09G17280, OBART09G17290, OBART09G17320, OBART09G17330, OBART09G17350, OBART09G17370, OBART09G17440, OBART09G17470, OBART09G17480, OBART09G17500, OBART09G17510, OBART09G17560, OBART09G17570,
OBART09G17580, OBART09G17610, OBART09G17650, OBART09G17740, OBART09G17750, OBART09G17830, OBART09G17900, OBART09G17950, OBART09G18000, OBART09G18010, OBART09G18040, OBART09G18080, OBART09G18130, OBART09G18160, OBART09G18170, OBART09G18190, OBART09G18200, OBART09G18220, OBART09G18230, OBART09G18240, OBART09G18320, OBART09G18330, OBART09G18370, OBART09G18440, OBART09G18480,
OBART09G18490, OBART09G18550, OBART09G18580, OBART09G18600, OBART09G18610, OBART09G18640, OBART09G18700, OBART09G18740, OBART09G18770, OBART09G18820, OBART09G18960, OBART09G18980, OBART09G19000, OBART09G19080, OBART09G19110, OBART09G19130, OBART09G19170, OBART09G19220, OBART09G19250, OBART09G19300, OBART09G19340, OBART09G19360, OBART09G19370, OBART09G19430, OBART09G19440,
OBART09G19450, OBART09G19480, OBART09G19500, OBART09G19540, OBART09G19560, OBART09G19570, OBART09G19580, OBART09G19600, OBART09G19620, OBART09G19640, OBART09G19690, OBART09G19790, OBART09G19820, OBART09G19880, OBART09G19890, OBART09G20150, OBART09G20160, OBART09G20370, OBART09G20380, OBART09G20510, OBART09G20520, OBART09G20530, OBART09G20560, OBART10G00030, OBART10G00050,
OBART10G00070, OBART10G00110, OBART10G00130, OBART10G00170, OBART10G00180, OBART10G00200, OBART10G00230, OBART10G00250, OBART10G00260, OBART10G00280, OBART10G00470, OBART10G00540, OBART10G00620, OBART10G00630, OBART10G00670, OBART10G00770, OBART10G00780, OBART10G00790, OBART10G00820, OBART10G00850, OBART10G01000, OBART10G01020, OBART10G01070, OBART10G01080, OBART10G01120,
OBART10G01230, OBART10G01260, OBART10G01380, OBART10G01520, OBART10G01640, OBART10G01660, OBART10G01990, OBART10G02010, OBART10G02020, OBART10G02030, OBART10G02040, OBART10G02110, OBART10G02200, OBART10G02240, OBART10G02250, OBART10G02270, OBART10G02320, OBART10G02370, OBART10G02390, OBART10G02410, OBART10G02520, OBART10G02570, OBART10G02630, OBART10G02640, OBART10G02670,
OBART10G02680, OBART10G02710, OBART10G02730, OBART10G02750, OBART10G02800, OBART10G02860, OBART10G02890, OBART10G02900, OBART10G02910, OBART10G02940, OBART10G02950, OBART10G02960, OBART10G03010, OBART10G03120, OBART10G03250, OBART10G03330, OBART10G03630, OBART10G03660, OBART10G03700, OBART10G03730, OBART10G03840, OBART10G03850, OBART10G03920, OBART10G04050, OBART10G04070,
OBART10G04120, OBART10G04160, OBART10G04180, OBART10G04190, OBART10G04210, OBART10G04260, OBART10G04380, OBART10G04390, OBART10G04400, OBART10G04500, OBART10G04540, OBART10G04560, OBART10G04600, OBART10G04710, OBART10G04740, OBART10G04870, OBART10G04990, OBART10G05170, OBART10G05300, OBART10G05340, OBART10G05380, OBART10G05400, OBART10G05530, OBART10G05540, OBART10G05610,
OBART10G05640, OBART10G05650, OBART10G05720, OBART10G05780, OBART10G05820, OBART10G05880, OBART10G05890, OBART10G06090, OBART10G06110, OBART10G06320, OBART10G06370, OBART10G06430, OBART10G06610, OBART10G06670, OBART10G06700, OBART10G06780, OBART10G06850, OBART10G06980, OBART10G07010, OBART10G07120, OBART10G07130, OBART10G07230, OBART10G07240, OBART10G07270, OBART10G07280,
OBART10G07310, OBART10G07370, OBART10G07510, OBART10G07550, OBART10G07570, OBART10G07640, OBART10G07670, OBART10G07730, OBART10G07770, OBART10G07830, OBART10G07850, OBART10G07860, OBART10G07930, OBART10G07940, OBART10G08040, OBART10G08070, OBART10G08120, OBART10G08140, OBART10G08150, OBART10G08160, OBART10G08180, OBART10G08230, OBART10G08250, OBART10G08290, OBART10G08310,
OBART10G08340, OBART10G08360, OBART10G08380, OBART10G08430, OBART10G08440, OBART10G08450, OBART10G08510, OBART10G08550, OBART10G08560, OBART10G08660, OBART10G08670, OBART10G08680, OBART10G08690, OBART10G08720, OBART10G08760, OBART10G08770, OBART10G08870, OBART10G08880, OBART10G08890, OBART10G08920, OBART10G08930, OBART10G09060, OBART10G09080, OBART10G09110, OBART10G09120,
OBART10G09130, OBART10G09160, OBART10G09170, OBART10G09190, OBART10G09230, OBART10G09240, OBART10G09250, OBART10G09350, OBART10G09430, OBART10G09460, OBART10G09490, OBART10G09510, OBART10G09520, OBART10G09560, OBART10G09650, OBART10G09670, OBART10G09730, OBART10G09740, OBART10G09750, OBART10G09810, OBART10G09830, OBART10G09950, OBART10G10030, OBART10G10080, OBART10G10110,
OBART10G10140, OBART10G10300, OBART10G10310, OBART10G10320, OBART10G10330, OBART10G10380, OBART10G10480, OBART10G10510, OBART10G10520, OBART10G10530, OBART10G10550, OBART10G10580, OBART10G10620, OBART10G10650, OBART10G10780, OBART10G10890, OBART10G10920, OBART10G10960, OBART10G10970, OBART10G10990, OBART10G11010, OBART10G11030, OBART10G11050, OBART10G11210, OBART10G11220,
OBART10G11260, OBART10G11280, OBART10G11290, OBART10G11300, OBART10G11380, OBART10G11400, OBART10G11460, OBART10G11480, OBART10G11530, OBART10G11590, OBART10G11640, OBART10G11670, OBART10G11730, OBART10G11740, OBART10G11760, OBART10G11770, OBART10G11780, OBART10G11790, OBART10G11830, OBART10G11920, OBART10G11970, OBART10G12110, OBART10G12130, OBART10G12140, OBART10G12180,
OBART10G12200, OBART10G12220, OBART10G12240, OBART10G12250, OBART10G12260, OBART10G12270, OBART10G12320, OBART10G12360, OBART10G12410, OBART10G12430, OBART10G12470, OBART10G12490, OBART10G12530, OBART10G12540, OBART10G12560, OBART10G12580, OBART10G12600, OBART10G12720, OBART10G12910, OBART10G12970, OBART10G13000, OBART10G13010, OBART10G13100, OBART10G13140, OBART10G13150,
OBART10G13180, OBART10G13260, OBART10G13310, OBART10G13320, OBART10G13370, OBART10G13420, OBART10G13440, OBART10G13450, OBART10G13570, OBART10G13590, OBART10G13650, OBART10G13680, OBART10G13740, OBART10G13780, OBART10G13800, OBART10G13810, OBART10G13830, OBART10G13870, OBART10G13880, OBART10G13890, OBART10G13910, OBART10G13930, OBART10G13950, OBART10G13980, OBART10G14020,
OBART10G14040, OBART10G14090, OBART10G14100, OBART10G14110, OBART10G14150, OBART10G14180, OBART10G14210, OBART10G14220, OBART10G14250, OBART10G14260, OBART10G14320, OBART10G14410, OBART10G14420, OBART10G14430, OBART10G14440, OBART10G14450, OBART10G14500, OBART10G14510, OBART10G14540, OBART10G14560, OBART10G14570, OBART10G14580, OBART10G14620, OBART10G14650, OBART10G14700,
OBART10G14730, OBART10G14770, OBART10G14780, OBART10G14830, OBART10G14850, OBART10G14890, OBART10G14920, OBART10G14960, OBART10G15000, OBART10G15010, OBART10G15020, OBART10G15030, OBART10G15040, OBART10G15050, OBART10G15070, OBART10G15130, OBART10G15140, OBART10G15200, OBART10G15230, OBART10G15240, OBART10G15260, OBART10G15270, OBART10G15290, OBART10G15320, OBART10G15360,
OBART10G15430, OBART10G15520, OBART10G15530, OBART10G15560, OBART10G15610, OBART10G15630, OBART10G15640, OBART10G15710, OBART10G15740, OBART10G15810, OBART10G15820, OBART10G15830, OBART10G15870, OBART10G15920, OBART10G15930, OBART10G15960, OBART10G15980, OBART10G16000, OBART10G16010, OBART10G16020, OBART10G16040, OBART10G16050, OBART10G16070, OBART10G16080, OBART10G16260,
OBART10G16270, OBART10G16280, OBART10G16300, OBART10G16320, OBART10G16570, OBART10G16610, OBART10G16680, OBART10G16710, OBART10G16780, OBART10G16800, OBART10G16830, OBART10G16850, OBART10G16860, OBART10G16900, OBART10G16940, OBART10G16970, OBART10G17010, OBART10G17040, OBART10G17070, OBART10G17090, OBART10G17120, OBART10G17130, OBART10G17140, OBART10G17190, OBART10G17210,
OBART10G17220, OBART10G17300, OBART10G17330, OBART10G17420, OBART10G17480, OBART10G17490, OBART10G17520, OBART10G17590, OBART10G17600, OBART10G17680, OBART10G17690, OBART10G17730, OBART10G17770, OBART10G17850, OBART10G17940, OBART10G17960, OBART10G18000, OBART10G18020, OBART10G18070, OBART10G18100, OBART10G18150, OBART10G18200, OBART10G18210, OBART10G18300, OBART10G18330,
OBART10G18440, OBART10G18470, OBART10G18480, OBART10G18490, OBART10G18530, OBART10G18540, OBART10G18560, OBART10G18580, OBART10G18590, OBART10G18600, OBART10G18650, OBART10G18680, OBART10G18690, OBART10G18780, OBART10G18790, OBART10G18800, OBART10G18840, OBART10G18870, OBART10G18880, OBART10G18980, OBART10G19000, OBART10G19010, OBART10G19140, OBART10G19330, OBART10G19350,
OBART10G19360, OBART10G19380, OBART10G19440, OBART10G19480, OBART10G19490, OBART10G19550, OBART10G19570, OBART10G19590, OBART10G19600, OBART10G19610, OBART10G19700, OBART10G19720, OBART10G19730, OBART10G19740, OBART10G19760, OBART10G19840, OBART11G00110, OBART11G00120, OBART11G00140, OBART11G00190, OBART11G00200, OBART11G00230, OBART11G00280, OBART11G00330, OBART11G00400,
OBART11G00410, OBART11G00480, OBART11G00490, OBART11G00580, OBART11G00600, OBART11G00640, OBART11G00750, OBART11G00770, OBART11G00900, OBART11G01040, OBART11G01050, OBART11G01060, OBART11G01180, OBART11G01210, OBART11G01250, OBART11G01260, OBART11G01290, OBART11G01340, OBART11G01480, OBART11G01500, OBART11G01530, OBART11G01540, OBART11G01640, OBART11G01660, OBART11G01670,
OBART11G01680, OBART11G01700, OBART11G01760, OBART11G01790, OBART11G02020, OBART11G02090, OBART11G02200, OBART11G02210, OBART11G02220, OBART11G02290, OBART11G02360, OBART11G02420, OBART11G02620, OBART11G02690, OBART11G02740, OBART11G02800, OBART11G02830, OBART11G02850, OBART11G02860, OBART11G02880, OBART11G02890, OBART11G02930, OBART11G02950, OBART11G02960, OBART11G02970,
OBART11G03050, OBART11G03110, OBART11G03160, OBART11G03170, OBART11G03190, OBART11G03200, OBART11G03230, OBART11G03250, OBART11G03260, OBART11G03270, OBART11G03290, OBART11G03300, OBART11G03310, OBART11G03340, OBART11G03350, OBART11G03360, OBART11G03370, OBART11G03410, OBART11G03510, OBART11G03550, OBART11G03580, OBART11G03630, OBART11G03640, OBART11G03680, OBART11G03700,
OBART11G03710, OBART11G03730, OBART11G03760, OBART11G03770, OBART11G03790, OBART11G03860, OBART11G04010, OBART11G04120, OBART11G04130, OBART11G04230, OBART11G04240, OBART11G04330, OBART11G04340, OBART11G04360, OBART11G04430, OBART11G04490, OBART11G04530, OBART11G04640, OBART11G04650, OBART11G04660, OBART11G04750, OBART11G04760, OBART11G04790, OBART11G04830, OBART11G04920,
OBART11G05030, OBART11G05060, OBART11G05080, OBART11G05240, OBART11G05250, OBART11G05350, OBART11G05370, OBART11G05380, OBART11G05410, OBART11G05430, OBART11G05440, OBART11G05490, OBART11G05510, OBART11G05520, OBART11G05540, OBART11G05570, OBART11G05590, OBART11G05610, OBART11G05620, OBART11G05630, OBART11G05670, OBART11G05680, OBART11G05700, OBART11G05720, OBART11G05810,
OBART11G05830, OBART11G05870, OBART11G05900, OBART11G05920, OBART11G05930, OBART11G05980, OBART11G05990, OBART11G06080, OBART11G06230, OBART11G06240, OBART11G06300, OBART11G06310, OBART11G06380, OBART11G06430, OBART11G06460, OBART11G06530, OBART11G06550, OBART11G06560, OBART11G06660, OBART11G06670, OBART11G06680, OBART11G06740, OBART11G06900, OBART11G06970, OBART11G06990,
OBART11G07000, OBART11G07120, OBART11G07130, OBART11G07140, OBART11G07150, OBART11G07210, OBART11G07280, OBART11G07290, OBART11G07300, OBART11G07480, OBART11G07490, OBART11G07500, OBART11G07650, OBART11G07750, OBART11G07760, OBART11G07850, OBART11G07870, OBART11G07950, OBART11G07960, OBART11G08060, OBART11G08080, OBART11G08210, OBART11G08220, OBART11G08260, OBART11G08290,
OBART11G08320, OBART11G08340, OBART11G08350, OBART11G08400, OBART11G08460, OBART11G08480, OBART11G08490, OBART11G08550, OBART11G08560, OBART11G08600, OBART11G08620, OBART11G08700, OBART11G08720, OBART11G08820, OBART11G08830, OBART11G08860, OBART11G08870, OBART11G09060, OBART11G09090, OBART11G09100, OBART11G09110, OBART11G09170, OBART11G09280, OBART11G09360, OBART11G09400,
OBART11G09410, OBART11G09560, OBART11G09570, OBART11G09660, OBART11G09690, OBART11G09730, OBART11G09840, OBART11G09980, OBART11G10020, OBART11G10030, OBART11G10080, OBART11G10410, OBART11G10420, OBART11G10440, OBART11G10460, OBART11G10490, OBART11G10500, OBART11G10560, OBART11G10570, OBART11G10580, OBART11G10640, OBART11G10670, OBART11G10680, OBART11G10730, OBART11G10770,
OBART11G10780, OBART11G10880, OBART11G10890, OBART11G10920, OBART11G10970, OBART11G10980, OBART11G11050, OBART11G11080, OBART11G11120, OBART11G11140, OBART11G11150, OBART11G11290, OBART11G11430, OBART11G11520, OBART11G11560, OBART11G11630, OBART11G11680, OBART11G11770, OBART11G11780, OBART11G11790, OBART11G11850, OBART11G11880, OBART11G11970, OBART11G12060, OBART11G12180,
OBART11G12190, OBART11G12360, OBART11G12370, OBART11G12420, OBART11G12450, OBART11G12490, OBART11G12530, OBART11G12610, OBART11G12720, OBART11G12740, OBART11G12770, OBART11G12860, OBART11G12940, OBART11G13050, OBART11G13060, OBART11G13080, OBART11G13090, OBART11G13240, OBART11G13250, OBART11G13320, OBART11G13340, OBART11G13350, OBART11G13470, OBART11G13500, OBART11G13510,
OBART11G13520, OBART11G13540, OBART11G13550, OBART11G13720, OBART11G13750, OBART11G13850, OBART11G14260, OBART11G14480, OBART11G14570, OBART11G14580, OBART11G14630, OBART11G14780, OBART11G14810, OBART11G14830, OBART11G14840, OBART11G15010, OBART11G15070, OBART11G15110, OBART11G15200, OBART11G15240, OBART11G15270, OBART11G15320, OBART11G15350, OBART11G15400, OBART11G15490,
OBART11G15570, OBART11G15650, OBART11G15670, OBART11G15720, OBART11G15790, OBART11G15820, OBART11G15860, OBART11G15880, OBART11G15900, OBART11G15910, OBART11G15920, OBART11G15960, OBART11G16040, OBART11G16050, OBART11G16070, OBART11G16080, OBART11G16130, OBART11G16200, OBART11G16320, OBART11G16340, OBART11G16360, OBART11G16460, OBART11G16490, OBART11G16510, OBART11G16530,
OBART11G16570, OBART11G16580, OBART11G16590, OBART11G16640, OBART11G16650, OBART11G16700, OBART11G16710, OBART11G16820, OBART11G16870, OBART11G16900, OBART11G16950, OBART11G17040, OBART11G17050, OBART11G17060, OBART11G17260, OBART11G17400, OBART11G17420, OBART11G17540, OBART11G17550, OBART11G17560, OBART11G17610, OBART11G17650, OBART11G17720, OBART11G17740, OBART11G17760,
OBART11G17810, OBART11G17820, OBART11G17850, OBART11G17910, OBART11G17990, OBART11G18030, OBART11G18080, OBART11G18150, OBART11G18170, OBART11G18290, OBART11G18310, OBART11G18330, OBART11G18360, OBART11G18380, OBART11G18400, OBART11G18520, OBART11G18550, OBART11G18620, OBART11G18630, OBART11G18670, OBART11G18690, OBART11G18700, OBART11G18710, OBART11G18740, OBART11G18770,
OBART11G18830, OBART11G18840, OBART11G18990, OBART11G19030, OBART11G19070, OBART11G19120, OBART11G19130, OBART11G19160, OBART11G19220, OBART11G19240, OBART11G19250, OBART11G19290, OBART11G19310, OBART11G19380, OBART11G19400, OBART11G19420, OBART11G19560, OBART11G19610, OBART11G19710, OBART11G19730, OBART11G19750, OBART11G19850, OBART11G19870, OBART11G19910, OBART11G19930,
OBART11G20020, OBART11G20030, OBART11G20080, OBART11G20200, OBART11G20210, OBART11G20250, OBART11G20290, OBART11G20300, OBART11G20340, OBART11G20400, OBART11G20410, OBART11G20450, OBART11G20500, OBART11G20510, OBART11G20660, OBART11G20690, OBART11G20710, OBART11G20720, OBART11G20770, OBART11G20780, OBART11G20790, OBART11G20830, OBART11G20920, OBART11G20950, OBART11G20990,
OBART11G21010, OBART11G21040, OBART11G21050, OBART11G21060, OBART11G21100, OBART11G21170, OBART11G21190, OBART11G21210, OBART11G21280, OBART11G21300, OBART11G21310, OBART11G21460, OBART11G21470, OBART11G21490, OBART11G21640, OBART11G21650, OBART11G21660, OBART11G21690, OBART11G21700, OBART11G21740, OBART11G21760, OBART11G21800, OBART11G21890, OBART11G22010, OBART11G22050,
OBART11G22110, OBART11G22150, OBART11G22310, OBART11G22330, OBART11G22530, OBART11G22560, OBART11G22570, OBART11G22640, OBART11G22650, OBART11G22660, OBART11G22690, OBART11G22760, OBART11G22860, OBART11G23000, OBART11G23070, OBART11G23080, OBART11G23110, OBART11G23120, OBART11G23200, OBART11G23380, OBART11G23420, OBART11G23450, OBART11G23460, OBART11G23490, OBART11G23500,
OBART11G23550, OBART11G23590, OBART11G23620, OBART11G23640, OBART11G23650, OBART11G23730, OBART11G23780, OBART11G23840, OBART11G23850, OBART12G00090, OBART12G00110, OBART12G00130, OBART12G00260, OBART12G00300, OBART12G00310, OBART12G00450, OBART12G00470, OBART12G00480, OBART12G00550, OBART12G00630, OBART12G00660, OBART12G00830, OBART12G00960, OBART12G01010, OBART12G01060,
OBART12G01070, OBART12G01110, OBART12G01140, OBART12G01210, OBART12G01220, OBART12G01230, OBART12G01260, OBART12G01280, OBART12G01360, OBART12G01370, OBART12G01380, OBART12G01390, OBART12G01410, OBART12G01430, OBART12G01450, OBART12G01470, OBART12G01490, OBART12G01550, OBART12G01680, OBART12G01750, OBART12G01820, OBART12G01960, OBART12G01990, OBART12G02030, OBART12G02070,
OBART12G02080, OBART12G02090, OBART12G02100, OBART12G02260, OBART12G02280, OBART12G02290, OBART12G02380, OBART12G02420, OBART12G02520, OBART12G02560, OBART12G02700, OBART12G02770, OBART12G02800, OBART12G02810, OBART12G02900, OBART12G02910, OBART12G02950, OBART12G03000, OBART12G03020, OBART12G03040, OBART12G03070, OBART12G03100, OBART12G03120, OBART12G03170, OBART12G03190,
OBART12G03230, OBART12G03250, OBART12G03280, OBART12G03290, OBART12G03300, OBART12G03310, OBART12G03420, OBART12G03440, OBART12G03510, OBART12G03530, OBART12G03540, OBART12G03550, OBART12G03580, OBART12G03620, OBART12G03640, OBART12G03670, OBART12G03690, OBART12G03720, OBART12G03730, OBART12G03750, OBART12G03790, OBART12G03820, OBART12G03850, OBART12G03880, OBART12G03950,
OBART12G03970, OBART12G03980, OBART12G04000, OBART12G04040, OBART12G04090, OBART12G04110, OBART12G04130, OBART12G04180, OBART12G04230, OBART12G04270, OBART12G04310, OBART12G04320, OBART12G04340, OBART12G04370, OBART12G04400, OBART12G04410, OBART12G04430, OBART12G04440, OBART12G04450, OBART12G04520, OBART12G04630, OBART12G04680, OBART12G04700, OBART12G04720, OBART12G04790,
OBART12G04820, OBART12G04840, OBART12G04850, OBART12G04860, OBART12G04900, OBART12G04910, OBART12G04930, OBART12G04940, OBART12G05010, OBART12G05030, OBART12G05050, OBART12G05090, OBART12G05110, OBART12G05120, OBART12G05180, OBART12G05190, OBART12G05200, OBART12G05290, OBART12G05330, OBART12G05430, OBART12G05440, OBART12G05520, OBART12G05660, OBART12G05790, OBART12G05980,
OBART12G06040, OBART12G06200, OBART12G06210, OBART12G06230, OBART12G06310, OBART12G06320, OBART12G06380, OBART12G06400, OBART12G06480, OBART12G06530, OBART12G06550, OBART12G06580, OBART12G06610, OBART12G06620, OBART12G06630, OBART12G06650, OBART12G06680, OBART12G06710, OBART12G06720, OBART12G06750, OBART12G06850, OBART12G06860, OBART12G06900, OBART12G06920, OBART12G06970,
OBART12G07000, OBART12G07060, OBART12G07130, OBART12G07220, OBART12G07270, OBART12G07300, OBART12G07400, OBART12G07410, OBART12G07440, OBART12G07470, OBART12G07490, OBART12G07610, OBART12G07710, OBART12G07840, OBART12G07850, OBART12G07870, OBART12G07880, OBART12G07900, OBART12G07910, OBART12G07930, OBART12G08080, OBART12G08110, OBART12G08270, OBART12G08340, OBART12G08420,
OBART12G08450, OBART12G08560, OBART12G08570, OBART12G08580, OBART12G08590, OBART12G08610, OBART12G08620, OBART12G08720, OBART12G08730, OBART12G08790, OBART12G08820, OBART12G08850, OBART12G08890, OBART12G08960, OBART12G08990, OBART12G09010, OBART12G09020, OBART12G09060, OBART12G09140, OBART12G09220, OBART12G09250, OBART12G09290, OBART12G09350, OBART12G09360, OBART12G09380,
OBART12G09450, OBART12G09500, OBART12G09520, OBART12G09560, OBART12G09570, OBART12G09630, OBART12G09710, OBART12G09730, OBART12G09740, OBART12G09750, OBART12G09780, OBART12G09970, OBART12G09980, OBART12G10160, OBART12G10180, OBART12G10290, OBART12G10510, OBART12G10550, OBART12G10600, OBART12G10680, OBART12G10690, OBART12G10820, OBART12G10890, OBART12G10910, OBART12G10930,
OBART12G11020, OBART12G11030, OBART12G11090, OBART12G11210, OBART12G11220, OBART12G11240, OBART12G11250, OBART12G11470, OBART12G11480, OBART12G11550, OBART12G11630, OBART12G11670, OBART12G11680, OBART12G11720, OBART12G11740, OBART12G11830, OBART12G11840, OBART12G11860, OBART12G11950, OBART12G12080, OBART12G12090, OBART12G12270, OBART12G12290, OBART12G12300, OBART12G12350,
OBART12G12440, OBART12G12460, OBART12G12480, OBART12G12490, OBART12G12700, OBART12G12710, OBART12G12720, OBART12G12820, OBART12G12830, OBART12G12900, OBART12G12950, OBART12G13010, OBART12G13070, OBART12G13080, OBART12G13110, OBART12G13200, OBART12G13210, OBART12G13220, OBART12G13230, OBART12G13240, OBART12G13270, OBART12G13280, OBART12G13290, OBART12G13340, OBART12G13350,
OBART12G13360, OBART12G13500, OBART12G13530, OBART12G13540, OBART12G13550, OBART12G13640, OBART12G13650, OBART12G13660, OBART12G13690, OBART12G13720, OBART12G13730, OBART12G13830, OBART12G13860, OBART12G13870, OBART12G14030, OBART12G14050, OBART12G14170, OBART12G14220, OBART12G14250, OBART12G14270, OBART12G14320, OBART12G14340, OBART12G14360, OBART12G14380, OBART12G14410,
OBART12G14430, OBART12G14440, OBART12G14450, OBART12G14460, OBART12G14470, OBART12G14490, OBART12G14540, OBART12G14570, OBART12G14600, OBART12G14610, OBART12G14620, OBART12G14640, OBART12G14670, OBART12G14700, OBART12G14820, OBART12G14830, OBART12G14840, OBART12G14880, OBART12G14890, OBART12G14910, OBART12G14930, OBART12G15000, OBART12G15010, OBART12G15090, OBART12G15100,
OBART12G15110, OBART12G15180, OBART12G15190, OBART12G15210, OBART12G15260, OBART12G15270, OBART12G15330, OBART12G15340, OBART12G15370, OBART12G15430, OBART12G15440, OBART12G15470, OBART12G15490, OBART12G15520, OBART12G15540, OBART12G15560, OBART12G15570, OBART12G15590, OBART12G15600, OBART12G15630, OBART12G15740, OBART12G15790, OBART12G15800, OBART12G15820, OBART12G15830,
OBART12G15910, OBART12G15950, OBART12G15980, OBART12G15990, OBART12G16060, OBART12G16070, OBART12G16090, OBART12G16120, OBART12G16140, OBART12G16150, OBART12G16160, OBART12G16200, OBART12G16220, OBART12G16240, OBART12G16250, OBART12G16270, OBART12G16280, OBART12G16300, OBART12G16370, OBART12G16390, OBART12G16440, OBART12G16510, OBART12G16530, OBART12G16540, OBART12G16610,
OBART12G16620, OBART12G16640, OBART12G16650, OBART12G16660, OBART12G16690, OBART12G16720, OBART12G16730, OBART12G16750, OBART12G16790, OBART12G16860, OBART12G16980, OBART12G17050, OBART12G17180, OBART12G17220, OBART12G17230, OBART12G17240, OBART12G17250, OBART12G17270, OBART12G17380, OBART12G17390, OBART12G17410, OBART12G17490, OBART12G17550, OBART12G17570, OBART12G17580,
OBART12G17690, OBART12G17740, OBART12G17800, OBART12G17910, OBART12G17920, OBART12G17930, OBART12G17960, OBART12G18000, OBART12G18010, OBART12G18020, OBART12G18050, OBART12G18060, OBART12G18070, OBART12G18090, OBART12G18190, OBART12G18230, OBART12G18240, OBART12G18260, OBART12G18270, OBART12G18290, OBART12G18320, OBART12G18350, OBART12G18370, OBART12G18400, OBART12G18410,
OBART12G18460, OBART12G18530, OBART12G18600, OBART12G18630, OBART12G18660, OBART12G18680, OBART12G18700, OBART12G18720, OBART12G18730, OBART12G18740, OBART12G18850, OBART12G18870, OBART12G18880, OBART12G18920, OBART12G18940, OBART12G19040, OBART12G19100, OBART12G19130, OBART12G19140, OBART12G19150, OBART12G19190, OBART12G19200, OBART12G19220, OBART12G19280, OBART12G19290,
OBART12G19300, OBART12G19320, OBART12G19360, OBART12G19410, OBART12G19420, OBART12G19450, OBART12G19590, OBART12G19650, OBART12G19680, OBART12G19690, OBART12G19700, OBART12G19730, OBART12G19870, OBART12G19890, OBART12G19900, OBART12G19920, OBART12G19940, OBART12G20050, OBART12G20090, OBART12G20270, OBART12G20280, OBARTa0025D24.13, OBARTa0026G07.2, OBARTa0033B20.6, PFK,
PFP-ALPHA, PSD2, PURA, RBCS
